A KEGG organism pathway
Organism: Congregibacter variabilis (Prokaryotes > Bacteria > other Gammaproteobacteria > Congregibacter)
Derived from the reference map by orthology, which does not show that the pathway is active here.

## Reactions
  Homogentisate => 4-Maleylacetoacetate. Homogentisate + Oxygen <=> 4-Maleylacetoacetate (R02519, EC 1.13.11.5). Catalysed by homogentisate 1,2-dioxygenase: R0135_15985.
  4-Maleylacetoacetate <=> 4-Fumarylacetoacetate (R03181, EC 5.2.1.2). Catalysed by maleylacetoacetate isomerase: maiA (R0135_15975).
  4-Fumarylacetoacetate => Fumarate + Acetoacetate. Acetoacetate + Fumarate <=> 4-Fumarylacetoacetate + H2O (R01364, EC 3.7.1.2). Catalysed by fumarylacetoacetate (FAA) hydrolase: R0135_15980.
  Acrylamide => Acrylic acid. Acrylic acid + Ammonia <=> Acrylamide + H2O (R05551, EC 3.5.1.4). Catalysed by amidase: R0135_00450, R0135_01070, R0135_06570, R0135_08295, R0135_13905.
  2-Phenylacetamide => Phenylacetic acid. 2-Phenylacetamide + H2O <=> Phenylacetic acid + Ammonia (R02540, EC 3.5.1.4). Catalysed by amidase: R0135_00450, R0135_01070, R0135_06570, R0135_08295, R0135_13905.
  Phenylacetonitrile => Phenylacetic acid. Phenylacetonitrile + 2 H2O <=> Phenylacetic acid + Ammonia (R07855, EC 3.5.5.1). Catalysed by nitrilase: R0135_04505.

This pathway is Styrene degradation - Congregibacter variabilis.
KEGG pathway cvb00643
Class: Metabolism > Xenobiotics biodegradation and metabolism
